Pathway: Viral life cycle - HIV-1 - Ceratosolen solmsi marchali (fig wasp)
KEGG pathway csol03250
Organism: Ceratosolen solmsi marchali (fig wasp) (Eukaryotes > Animals > Insects > Hymenoptera)
Projected from a reference pathway through KEGG orthologs, so not all of it need apply to this organism.
Class: Genetic Information Processing > Information processing in viruses

## Interactions and regulation (reference wiring, genes placed by orthology)
Hrs binds TSG101.
Tnpo-SR binds Cpsf6.
Cpsf6 binds Tnpo-SR.
Ran binds emb.
Cdk9/105363621 [CDK9] phosphorylates Nelf-A group (Nelf-A, NELF-B, TH1, Nelf-E) and spt4/Spt5/105359432 [SUPT5H].

## Genes
BicD (105368037): protein bicaudal D isoform X1 [K18739]
Jasper (105360777): PC4 and SFRS1-interacting protein [K25057]
105368082: peptidyl-prolyl cis-trans isomerase NIMA-interacting 1-like [K09578; EC 5.2.1.8]
Snr1 (105362470): SWI/SNF-related matrix-associated actin-dependent regulator of chromatin subfamily B member 1 [K11648]
Cpsf6 (105364547): cleavage and polyadenylation specificity factor subunit CG7185 isoform X1 [K14398]
Tnpo-SR (105361055): transportin-3 [K15436]
105364096: E3 SUMO-protein ligase RanBP2-like [K12172; EC 2.3.2.-]
105360411: nuclear pore complex protein Nup153 [K14296]
105363813: histone acetyltransferase p300 [K04498; EC 2.3.1.48]
Gcn5 (105365316): histone acetyltransferase KAT2A [K06062; EC 2.3.1.48]
Cdk9 (105363620): cyclin-dependent kinase 9-like [K02211; EC 2.7.11.22, 2.7.11.23]
105363621: cyclin-dependent kinase 9-like [K02211; EC 2.7.11.22, 2.7.11.23]
105366594: cyclin-T-like [K15188]
Su(Tpl) (105366120): RNA polymerase II elongation factor ELL isoform X1 [K15183]
ear (105368030): protein AF-9 [K15187]
Nelf-A (105367991): negative elongation factor A [K15179]
NELF-B (105360160): negative elongation factor B [K15180]
TH1 (105360175): negative elongation factor D [K15181]
Nelf-E (105363633): negative elongation factor E [K15182]
spt4 (105359886): transcription elongation factor SPT4 [K15171]
Spt5 (105367770): transcription elongation factor SPT5 [K15172]
105359432: transcription elongation factor SPT5-like [K15172]
emb (105366028): exportin-1 [K14290]
Ran (105365474): GTP-binding nuclear protein Ran [K07936]
Hrs (105366498): LOW QUALITY PROTEIN: hepatocyte growth factor-regulated tyrosine kinase substrate [K12182]
TSG101 (105365976): tumor susceptibility gene 101 protein [K12183]
Vps20 (105364386): charged multivesicular body protein 6-A [K12195]
shrb (105361577): charged multivesicular body protein 4b [K12194]
ALiX (105368154): programmed cell death 6-interacting protein [K12200]
Vps4 (105365042): vacuolar protein sorting-associated protein 4B [K12196]
